Organism: Polycladomyces abyssicola. Proteins placed by automatic annotation (unreviewed entries).

Member: acyl phosphate:glycerol-3-phosphate acyltransferase (EC 2.3.1.275). Genes: plsY2 (JIR001_15540, A0A8D5UG06)
  an acyl phosphate + sn-glycerol 3-phosphate = a 1-acyl-sn-glycero-3-phosphate + phosphate [RHEA:34075]
Member: phosphate acyltransferase (EC 2.3.1.274). Genes: plsX (JIR001_19440, A0A8D5UGS4)
  a fatty acyl-[ACP] + phosphate = an acyl phosphate + holo-[ACP] [RHEA:42292]

Pathway: phospholipid metabolism (lipid metabolism) in Polycladomyces abyssicola.
